A KEGG organism pathway
Organism: Roseobacter ponti (Prokaryotes > Bacteria > Alphaproteobacteria > Roseobacter)
Genes are placed on KEGG's reference pathway by orthology. The organism may not use every step.

Reaction sequence 1
1. Uracil <=> 5,6-Dihydrouracil. 5,6-Dihydrouracil + NAD+ <=> Uracil + NADH + H+ (R00977, EC 1.3.1.1). Catalysed by dihydropyrimidine dehydrogenase (NAD+) subunit PreT: G3256_02270; dihydropyrimidine dehydrogenase (NAD+) subunit PreA: preA (G3256_02275).
2. 5,6-Dihydrouracil <=> 3-Ureidopropionate. 5,6-Dihydrouracil + H2O <=> 3-Ureidopropionate (R02269, EC 3.5.2.2). Catalysed by dihydropyrimidinase: hydA (G3256_02300), hydA (G3256_18940).
3. 3-Ureidopropionate => beta-Alanine. 3-Ureidopropionate + H2O <=> beta-Alanine + CO2 + Ammonia (R00905, EC 3.5.1.6). Catalysed by beta-ureidopropionase / N-carbamoyl-L-amino-acid hydrolase: G3256_01790, G3256_02290.
4. New starting compound: Thymine <=> (R)-5,6-Dihydrothymine. (R)-5,6-Dihydrothymine + NAD+ <=> Thymine + NADH + H+ (R11026, EC 1.3.1.1). Catalysed by dihydropyrimidine dehydrogenase (NAD+) subunit PreT: G3256_02270; dihydropyrimidine dehydrogenase (NAD+) subunit PreA: preA.
5. (R)-5,6-Dihydrothymine <=> (R)-3-Ureidoisobutyrate. (R)-5,6-Dihydrothymine + H2O <=> (R)-3-Ureidoisobutyrate (R03055, EC 3.5.2.2). Catalysed by dihydropyrimidinase: hydA.
6. (R)-3-Ureidoisobutyrate => (R)-3-Amino-2-methylpropanoate. (R)-3-Ureidoisobutyrate + H2O <=> (R)-3-Amino-2-methylpropanoate + CO2 + Ammonia (R04666, EC 3.5.1.6). Catalysed by beta-ureidopropionase / N-carbamoyl-L-amino-acid hydrolase: G3256_01790, G3256_02290.

Reaction sequence 2
1. UMP <=> UDP. ATP + UMP <=> ADP + UDP (R00158, EC 2.7.4.22). Catalysed by uridylate kinase: G3256_09430.
2. UDP <=> UTP. ATP + UDP <=> ADP + UTP (R00156, EC 2.7.4.6). Catalysed by nucleoside-diphosphate kinase: ndk (G3256_07495).
3. UTP => CTP. ATP + UTP + Ammonia <=> ADP + Orthophosphate + CTP (R00571, EC 6.3.4.2). Catalysed by CTP synthase: G3256_13245. Alternatively: ATP + UTP + L-Glutamine + H2O <=> ADP + Orthophosphate + CTP + L-Glutamate (R00573, EC 6.3.4.2). Catalysed by CTP synthase: G3256_13245.
4. CTP <=> CDP. ATP + CDP <=> ADP + CTP (R00570, EC 2.7.4.6). Catalysed by nucleoside-diphosphate kinase: ndk.

Reaction sequence 3
1. L-Glutamine => Carbamoyl phosphate. 2 ATP + L-Glutamine + HCO3- + H2O <=> 2 ADP + Orthophosphate + L-Glutamate + Carbamoyl phosphate (R00575, EC 6.3.5.5). Catalysed by carbamoyl-phosphate synthase large subunit: carB (G3256_14025); carbamoyl-phosphate synthase small subunit: carA (G3256_12945).
2. Carbamoyl phosphate => N-Carbamoyl-L-aspartate. Carbamoyl phosphate + L-Aspartate <=> Orthophosphate + N-Carbamoyl-L-aspartate (R01397, EC 2.1.3.2). Catalysed by aspartate carbamoyltransferase catalytic subunit: G3256_14525.
3. N-Carbamoyl-L-aspartate <=> (S)-Dihydroorotate. (S)-Dihydroorotate + H2O <=> N-Carbamoyl-L-aspartate (R01993, EC 3.5.2.3). Catalysed by dihydroorotase: pyrC (G3256_06895), G3256_14535.
4. (S)-Dihydroorotate <=> Orotate. (S)-Dihydroorotate + Quinone <=> Orotate + Hydroquinone (R01868, EC 1.3.5.2). Catalysed by dihydroorotate dehydrogenase: G3256_13835.
5. Orotate + 5-Phospho-alpha-D-ribose 1-diphosphate <=> Orotidine 5'-phosphate. Orotidine 5'-phosphate + Diphosphate <=> Orotate + 5-Phospho-alpha-D-ribose 1-diphosphate (R01870, EC 2.4.2.10). Catalysed by orotate phosphoribosyltransferase: G3256_06890.
6. Orotidine 5'-phosphate => UMP. Orotidine 5'-phosphate <=> UMP + CO2 (R00965, EC 4.1.1.23). Catalysed by orotidine-5'-phosphate decarboxylase: pyrF (G3256_01900).

Reaction sequence 4
1. UDP => dUDP. dUDP + Thioredoxin disulfide + H2O <=> Thioredoxin + UDP (R02018, EC 1.17.4.1). Catalysed by ribonucleoside-diphosphate reductase alpha chain: G3256_07100, G3256_15530.
2. dUDP <=> dUTP. ATP + dUDP <=> ADP + dUTP (R02331, EC 2.7.4.6). Catalysed by nucleoside-diphosphate kinase: ndk.
3. dUTP => dUMP. dUTP + H2O <=> dUMP + Diphosphate (R02100, EC 3.6.1.23). Catalysed by dUTP diphosphatase: dut (G3256_02125).
4. dUMP => dTMP. dUMP + 5,10-Methylenetetrahydrofolate <=> Dihydrofolate + dTMP (R02101, EC 2.1.1.45). Catalysed by thymidylate synthase: G3256_13435.
5. dTMP => dTDP. ATP + dTMP <=> ADP + dTDP (R02094, EC 2.7.4.9). Catalysed by dTMP kinase: tmk (G3256_12840).
6. dTDP <=> dTTP. ATP + dTDP <=> ADP + dTTP (R02093, EC 2.7.4.6). Catalysed by nucleoside-diphosphate kinase: ndk.

Reaction sequence 5
1. ADP => dADP. dADP + Thioredoxin disulfide + H2O <=> Thioredoxin + ADP (R02017, EC 1.17.4.1). Catalysed by ribonucleoside-diphosphate reductase alpha chain: G3256_07100, G3256_15530.
2. dADP => dATP. ATP + dADP <=> ADP + dATP (R01137, EC 2.7.4.6). Catalysed by nucleoside-diphosphate kinase: ndk.
3. New starting compound: GDP => dGDP. dGDP + Thioredoxin disulfide + H2O <=> GDP + Thioredoxin (R02019, EC 1.17.4.1). Catalysed by ribonucleoside-diphosphate reductase alpha chain: G3256_07100, G3256_15530.
4. dGDP => dGTP. ATP + dGDP <=> ADP + dGTP (R01857, EC 2.7.4.6). Catalysed by nucleoside-diphosphate kinase: ndk.
5. New starting compound: CDP => dCDP. dCDP + Thioredoxin disulfide + H2O <=> Thioredoxin + CDP (R02024, EC 1.17.4.1). Catalysed by ribonucleoside-diphosphate reductase alpha chain: G3256_07100, G3256_15530.
6. dCDP <=> dCTP. ATP + dCDP <=> ADP + dCTP (R02326, EC 2.7.4.6). Catalysed by nucleoside-diphosphate kinase: ndk.
7. New starting compound: UDP => dUDP. Reaction R02018 (G3256_07100, G3256_15530), as in step 1 of reaction sequence 4.
8. dUDP <=> dUTP. Reaction R02331 (ndk), as in step 2 of reaction sequence 4.

Further reactions
* (Z)-3-Ureidoacrylate peracid => (Z)-3-Peroxyaminoacrylate. (Z)-3-Ureidoacrylate peracid + H2O <=> (Z)-3-Peroxyaminoacrylate + Carbamate (R09947, EC 3.5.1.110). Catalysed by ureidoacrylate peracid hydrolase: G3256_14685.
* Uracil => UMP. UMP + Diphosphate <=> Uracil + 5-Phospho-alpha-D-ribose 1-diphosphate (R00966, EC 2.4.2.9). Catalysed by uracil phosphoribosyltransferase: upp (G3256_13920).
* UMP => Uridine. UMP + H2O <=> Uridine + Orthophosphate (R00963, EC 3.1.3.5). Catalysed by 5'/3'-nucleotidase: surE (G3256_06830); 5'-nucleotidase / UDP-sugar diphosphatase: G3256_13825.
* Uracil <=> Pseudouridine 5'-phosphate. Uracil + D-Ribose 5-phosphate <=> Pseudouridine 5'-phosphate + H2O (R01055, EC 4.2.1.70). Catalysed by pseudouridylate synthase: G3256_09040.
* dUMP => dUDP. ATP + dUMP <=> ADP + dUDP (R02098, EC 2.7.4.9). Catalysed by dTMP kinase: tmk.
* dUMP => Deoxyuridine. dUMP + H2O <=> Deoxyuridine + Orthophosphate (R02102, EC 3.1.3.5, 3.1.3.89). Catalysed by 5'/3'-nucleotidase: surE; 5'-nucleotidase: G3256_00245; 5'-nucleotidase / UDP-sugar diphosphatase: G3256_13825.
* Deoxyuridine => dUMP. ATP + Deoxyuridine <=> ADP + dUMP (R02099, EC 2.7.1.21). Catalysed by thymidine kinase: G3256_14050.
* Deoxyuridine <=> Uracil. Deoxyuridine + Orthophosphate <=> Uracil + 2-Deoxy-D-ribose 1-phosphate (R02484, EC 2.4.2.4). Catalysed by thymidine phosphorylase: G3256_13930.
* dTMP => Thymidine. dTMP + H2O <=> Thymidine + Orthophosphate (R01569, EC 3.1.3.5, 3.1.3.89). Catalysed by 5'/3'-nucleotidase: surE; 5'-nucleotidase: G3256_00245; 5'-nucleotidase / UDP-sugar diphosphatase: G3256_13825.
* Thymidine => dTMP. ATP + Thymidine <=> ADP + dTMP (R01567, EC 2.7.1.21). Catalysed by thymidine kinase: G3256_14050.
* Thymidine <=> Thymine + 2-Deoxy-D-ribose 1-phosphate. Thymidine + Orthophosphate <=> Thymine + 2-Deoxy-D-ribose 1-phosphate (R01570, EC 2.4.2.4). Catalysed by thymidine phosphorylase: G3256_13930.
* dTTP => dTMP. dTTP + H2O <=> dTMP + Diphosphate (R11323, EC 3.6.1.9, 3.6.1.-). Catalysed by nucleoside triphosphate diphosphatase: mazG (G3256_07395); nucleoside triphosphate pyrophosphatase: maf (G3256_00365), maf (G3256_15005).
* Ureidoacrylate => Aminoacrylate + Carbamate. Ureidoacrylate + H2O <=> Aminoacrylate + Carbamate (R09980, EC 3.5.1.110). Catalysed by ureidoacrylate peracid hydrolase: G3256_14685.
* UTP => UMP. UTP + H2O <=> UMP + Diphosphate (R00662, EC 3.6.1.9, 3.6.1.-). Catalysed by nucleoside triphosphate diphosphatase: mazG; nucleoside triphosphate pyrophosphatase: maf.
* CTP => CMP. CTP + H2O <=> CMP + Diphosphate (R00515, EC 3.6.1.9, 3.6.1.-). Catalysed by nucleoside triphosphate diphosphatase: mazG; nucleoside triphosphate pyrophosphatase: maf.
* Cytosine => Uracil. Cytosine + H2O <=> Uracil + Ammonia (R00974, EC 3.5.4.1). Catalysed by cytosine/creatinine deaminase: G3256_12445, G3256_16565.
* CMP => Cytidine. CMP + H2O <=> Cytidine + Orthophosphate (R00511, EC 3.1.3.5). Catalysed by 5'/3'-nucleotidase: surE; 5'-nucleotidase / UDP-sugar diphosphatase: G3256_13825.
* CMP <=> CDP. ATP + CMP <=> ADP + CDP (R00512, EC 2.7.4.25). Catalysed by CMP/dCMP kinase: G3256_13605.
* dCMP => Deoxycytidine. dCMP + H2O <=> Deoxycytidine + Orthophosphate (R01664, EC 3.1.3.5, 3.1.3.89). Catalysed by 5'/3'-nucleotidase: surE; 5'-nucleotidase: G3256_00245; 5'-nucleotidase / UDP-sugar diphosphatase: G3256_13825.
* dCMP <=> dCDP. ATP + dCMP <=> ADP + dCDP (R01665, EC 2.7.4.25). Catalysed by CMP/dCMP kinase: G3256_13605.
* 2'-Deoxy-5-hydroxymethylcytidine-5'-diphosphate => 2'-Deoxy-5-hydroxymethylcytidine-5'-triphosphate. 2'-Deoxy-5-hydroxymethylcytidine-5'-diphosphate + ATP <=> 2'-Deoxy-5-hydroxymethylcytidine-5'-triphosphate + ADP (R00139, EC 2.7.4.6). Catalysed by nucleoside-diphosphate kinase: ndk.
* Deoxycytidine => Deoxyuridine. Deoxycytidine + H2O <=> Deoxyuridine + Ammonia (R02485, EC 3.5.4.5). Catalysed by cytidine deaminase: G3256_13935.
* dCTP => dUTP. dCTP + H2O <=> dUTP + Ammonia (R02325, EC 3.5.4.13). Catalysed by dCTP deaminase: G3256_07250.
* Cytidine => Uridine. Cytidine + H2O <=> Uridine + Ammonia (R01878, EC 3.5.4.5). Catalysed by cytidine deaminase: G3256_13935.
* 5-Methylcytosine => Thymine. 5-Methylcytosine + H2O <=> Thymine + Ammonia (R01411, EC 3.5.4.1). Catalysed by cytosine/creatinine deaminase: G3256_12445, G3256_16565.
* 2',3'-Cyclic UMP => 3'-UMP. 2',3'-Cyclic UMP + H2O <=> 3'-UMP (R03538, EC 3.1.4.16). Catalysed by 2',3'-cyclic-nucleotide 2'-phosphodiesterase / 3'-nucleotidase: G3256_16785; 2',3'-cyclic-nucleotide 2'-phosphodiesterase: G3256_04410.
* 3'-UMP => Uridine. 3'-UMP + H2O <=> Uridine + Orthophosphate (R01877, EC 3.1.3.6). Catalysed by 2',3'-cyclic-nucleotide 2'-phosphodiesterase / 3'-nucleotidase: G3256_16785; 5'/3'-nucleotidase: surE.
* 2',3'-Cyclic CMP => 3'-CMP. 2',3'-Cyclic CMP + H2O <=> 3'-CMP (R03929, EC 3.1.4.16). Catalysed by 2',3'-cyclic-nucleotide 2'-phosphodiesterase / 3'-nucleotidase: G3256_16785; 2',3'-cyclic-nucleotide 2'-phosphodiesterase: G3256_04410.
* 3'-CMP => Cytidine. 3'-CMP + H2O <=> Cytidine + Orthophosphate (R02370, EC 3.1.3.6). Catalysed by 2',3'-cyclic-nucleotide 2'-phosphodiesterase / 3'-nucleotidase: G3256_16785; 5'/3'-nucleotidase: surE.

The pathway described above: Pyrimidine metabolism - Roseobacter ponti
KEGG pathway rpon00240
Class: Metabolism > Nucleotide metabolism

Modules complete in this genome
* Pyrimidine degradation, uracil => beta-alanine, thymine => 3-aminoisobutanoate (M00046)
* Pyrimidine ribonucleotide biosynthesis, UMP => UDP/UTP,CDP/CTP (M00052)
